Organism: Rattus norvegicus (translated from human by orthology)

Regulation collected from pathway and interaction resources:
1. Foxp3 regulates transcription of [this gene product] [HTRIdb; PMID 20554955]
2. Binding partners, no direction known: A0A8I6G409 [HINT, HuRI, IntAct; PMID 33961781, 32296183]

Target: LOC120097764
Identifier: A0A8I6AD97